# Arginine biosynthesis - Paraclostridium sordellii
KEGG pathway psor00220
Organism: Paraclostridium sordellii (Prokaryotes > Bacteria > Clostridia > Paraclostridium)
Derived from the reference map by orthology, which does not show that the pathway is active here.
Only part of this genome's gene assignments is listed here.
Class: Metabolism > Amino acid metabolism

Ornithine-ammonia cycle (module M00978, partly present):
Step 1: Ammonia => L-Glutamine. ATP + L-Glutamate + Ammonia <=> ADP + Orthophosphate + L-Glutamine (R00253, EC 6.3.1.2). Catalysed by glutamine synthetase: RSJ16_13270.
Step 2: L-Glutamine => Carbamoyl phosphate. 2 ATP + L-Glutamine + HCO3- + H2O <=> 2 ADP + Orthophosphate + L-Glutamate + Carbamoyl phosphate (R00575, EC 6.3.5.5). Catalysed by carbamoyl-phosphate synthase large subunit: RSJ16_10010, RSJ16_17265; carbamoyl-phosphate synthase small subunit: RSJ16_17270.
Step 3: Carbamoyl phosphate => L-Citrulline. Carbamoyl phosphate + L-Ornithine <=> Orthophosphate + L-Citrulline (R01398, EC 2.1.3.3). Catalysed by ornithine carbamoyltransferase: RSJ16_04490.
Step 4: L-Citrulline => N-(L-Arginino)succinate. Reaction R01954.
Step 5: N-(L-Arginino)succinate => L-Arginine. Reaction R01086.
Step 6: L-Arginine => CO2 + Ammonia. Reaction R13308.

Further reactions:
- L-Arginine => L-Ornithine + Urea. L-Arginine + H2O <=> L-Ornithine + Urea (R00551, EC 3.5.3.1). Catalysed by arginase: RSJ16_03015.
- L-Glutamate <=> Ammonia. L-Glutamate + NAD+ + H2O <=> 2-Oxoglutarate + Ammonia + NADH + H+ (R00243, EC 1.4.1.2). Catalysed by glutamate dehydrogenase: RSJ16_16715.
- Ammonia <=> Carbamoyl phosphate. ATP + Ammonia + HCO3- <=> ADP + Carbamoyl phosphate + H2O (R00150, EC 2.7.2.2). Catalysed by carbamate kinase: RSJ16_04495.
- L-Arginine <=> L-Citrulline. L-Arginine + H2O <=> L-Citrulline + Ammonia (R00552, EC 3.5.3.6). Catalysed by arginine deiminase: RSJ16_04485.
- L-Glutamine => Ammonia. L-Glutamine + H2O <=> L-Glutamate + Ammonia (R00256, EC 3.5.1.2, 6.3.5.5). Catalysed by glutaminase: RSJ16_10400, RSJ16_15965; carbamoyl-phosphate synthase large subunit: RSJ16_10010, RSJ16_17265; carbamoyl-phosphate synthase small subunit: RSJ16_17270.
- 2-Oxoglutarate => L-Glutamate. L-Aspartate + 2-Oxoglutarate <=> Oxaloacetate + L-Glutamate (R00355, EC 2.6.1.1). Catalysed by aspartate aminotransferase: RSJ16_00995, RSJ16_01125, RSJ16_10950, RSJ16_13295.
